CTP biosynthesis via de novo pathway in Vibrio superstes NBRC 103154

Class: Pyrimidine metabolism. Proteins placed by automatic annotation (unreviewed entries).

Sub-pathway: UDP from UMP (UMPK route)
Step 1 of 1: UMP kinase (EC 2.7.4.22). Genes: pyrH (VSU01S_09160, A0A511QMY2)
  UMP + ATP = UDP + ADP [RHEA:24400]

Sub-pathway: CTP from UDP
Step 2 of 2: CTP synthase (glutamine hydrolyzing) (EC 6.3.4.2). Genes: pyrG (VSU01S_32390, A0A511QUG1)
  UTP + L-glutamine + ATP + H2O = CTP + L-glutamate + ADP + phosphate + 2 H(+) [RHEA:26426]
  UTP + NH4(+) + ATP = CTP + ADP + phosphate + 2 H(+) [RHEA:16597]
  L-glutamine + H2O = L-glutamate + NH4(+) [RHEA:15889]
